Organism: Chelatococcus composti. Proteins placed by automatic annotation (unreviewed entries).

Member: cytochrome-c oxidase (EC 7.1.1.9). Genes: HNQ73_002157 (A0A841K7P5), HNQ73_002482 (A0A841K974), HNQ73_003181 (A0A841KAQ3)
  4 Fe(II)-[cytochrome c] + O2 + 8 H(+)(in) = 4 Fe(III)-[cytochrome c] + 2 H2O + 4 H(+)(out) [RHEA:11436]
Other members. Genes: HNQ73_003178 (A0A841K9J1)

Pathway: oxidative phosphorylation (energy metabolism) in Chelatococcus composti.
